Organism: Aspergillus welwitschiae. Proteins placed by automatic annotation (unreviewed entries).

Sub-pathway: S-methyl-5-thio-alpha-D-ribose 1-phosphate from S-methyl-5'-thioadenosine (phosphorylase route)
Step 1 of 1: S-methyl-5'-thioadenosine phosphorylase (EC 2.4.2.28). Genes: BDQ94DRAFT_157751 (A0A3F3QAU1)
  S-methyl-5'-thioadenosine + phosphate = 5-(methylsulfanyl)-alpha-D-ribose 1-phosphate + adenine [RHEA:11852]

Sub-pathway: L-methionine from S-methyl-5-thio-alpha-D-ribose 1-phosphate
Step 1 of 6: S-methyl-5-thioribose-1-phosphate isomerase (EC 5.3.1.23). Genes: MRI1 (BDQ94DRAFT_55168, A0A3F3PYV4)
  5-(methylsulfanyl)-alpha-D-ribose 1-phosphate = 5-(methylsulfanyl)-D-ribulose 1-phosphate [RHEA:19989]
Step 2 of 6: methylthioribulose 1-phosphate dehydratase (EC 4.2.1.109). Genes: MDE1 (BDQ94DRAFT_104426, A0A3F3QCR1)
  5-(methylsulfanyl)-D-ribulose 1-phosphate = 5-methylsulfanyl-2,3-dioxopentyl phosphate + H2O [RHEA:15549]
Step 5 of 6: acireductone dioxygenase (Fe(2+)-requiring) (EC 1.13.11.54); acireductone dioxygenase (Ni(2+)-requiring) (EC 1.13.11.53). Genes: ADI1 (BDQ94DRAFT_136306, A0A3F3QDK8)
  1,2-dihydroxy-5-(methylsulfanyl)pent-1-en-3-one + O2 = 4-methylsulfanyl-2-oxobutanoate + formate + 2 H(+) [RHEA:24504]
  1,2-dihydroxy-5-(methylsulfanyl)pent-1-en-3-one + O2 = 3-(methylsulfanyl)propanoate + CO + formate + 2 H(+) [RHEA:14161]

Pathway: L-methionine biosynthesis via salvage pathway (amino-acid biosynthesis) in Aspergillus welwitschiae.
